Riboflavin biosynthesis in Jannaschia seohaensis

Class: Cofactor biosynthesis. Proteins placed by automatic annotation (unreviewed entries).

Sub-pathway: 2-hydroxy-3-oxobutyl phosphate from D-ribulose 5-phosphate
Step 1 of 1: 3,4-dihydroxy-2-butanone-4-phosphate synthase (EC 4.1.99.12). Genes: ribB (BCF38_11216, A0A2Y9B122)
  D-ribulose 5-phosphate = (2S)-2-hydroxy-3-oxobutyl phosphate + formate + H(+) [RHEA:18457]

Sub-pathway: 5-amino-6-(D-ribitylamino)uracil from GTP
Step 1 of 4: GTP cyclohydrolase II (EC 3.5.4.25). Genes: ribA (BCF38_101691, A0A2Y9A527)
  GTP + 4 H2O = 2,5-diamino-6-hydroxy-4-(5-phosphoribosylamino)-pyrimidine + formate + 2 phosphate + 3 H(+) [RHEA:23704]
Step 2 of 4: diaminohydroxyphosphoribosylaminopyrimidine deaminase (EC 3.5.4.26); 5-amino-6-(5-phosphoribosylamino)uracil reductase (EC 1.1.1.193). Genes: BCF38_12423 (A0A2Y9B5A8)
  2,5-diamino-6-hydroxy-4-(5-phosphoribosylamino)-pyrimidine + H2O + H(+) = 5-amino-6-(5-phospho-D-ribosylamino)uracil + NH4(+) [RHEA:21868]
  5-amino-6-(5-phospho-D-ribitylamino)uracil + NADP(+) = 5-amino-6-(5-phospho-D-ribosylamino)uracil + NADPH + H(+) [RHEA:17845]

Sub-pathway: riboflavin from 2-hydroxy-3-oxobutyl phosphate and 5-amino-6-(D-ribitylamino)uracil
Step 1 of 2: 6,7-dimethyl-8-ribityllumazine synthase (EC 2.5.1.78). Genes: ribH (BCF38_11215, A0A2Y9B2B6)
  (2S)-2-hydroxy-3-oxobutyl phosphate + 5-amino-6-(D-ribitylamino)uracil = 6,7-dimethyl-8-(1-D-ribityl)lumazine + phosphate + 2 H2O + H(+) [RHEA:26152]
